Organism: Chenopodium quinoa
Source: MapMan bin assignment (MapMan store resource 546)

Genes assigned to this bin (2):
- aur62015884-ra
- aur62020339-ra

MapMan bin: Vesicle trafficking > endocytic trafficking > ESCRT-mediated sorting > VPS4-VTA1 ESCRT-disassembly complex > regulatory component VTA1/LIP5
Identifier: 22.3.1.4.2
Parent bin: Vesicle trafficking > endocytic trafficking > ESCRT-mediated sorting > VPS4-VTA1 ESCRT-disassembly complex
